Cholesterol metabolism in Aerococcus christensenii CCUG28831
Subsystem of AGORA2 Aerococcus christensenii CCUG28831, a genome-scale metabolic model of Aerococcus christensenii CCUG28831, version 2.01. It holds 5 reactions and 4 genes.

1. Dimethylallyltranstransferase (DMATT), EC 2.5.1.1
   Dimethylallyl diphosphate + Isopentenyl diphosphate → Geranyl diphosphate + Diphosphate  (cytosol)
   Genes: unknown genes and AWM71_RS00270 and unknown gene
   Rhea 22411; KEGG R01658; MetaNetX MNXR97512

2. Geranyltranstransferase (GRTT), EC 2.5.1.10
   Geranyl diphosphate + Isopentenyl diphosphate → Farnesyl diphosphate + Diphosphate  (cytosol)
   Genes: unknown genes and AWM71_RS00270 and unknown gene
   Rhea 19364; KEGG R02003; MetaNetX MNXR99634

3. Farnesyltranstransferase (FRTT), EC 2.5.1.29
   Farnesyl diphosphate + Isopentenyl diphosphate → 2-trans,6-trans,10-trans-geranylgeranyl diphosphate(3-) + Diphosphate  (cytosol)
   Genes: AWM71_RS02685 or AWM71_RS02695
   MetaNetX MNXR55435

4. Farnesyltranstransferase (Trans, Trans, Cis-Geranylgeranyl Diphosphate-Generating) (FT), EC 2.5.1.-
   Farnesyl diphosphate + Isopentenyl diphosphate → Diphosphate + trans,trans,cis-Geranylgeranyl diphosphate  (cytosol)
   Genes: AWM71_RS06980
   MetaNetX MNXR99666

5. (R)-Mevalonate:NADP+ Oxidoreductase (Coa Acylating) (r0488), EC 1.1.1.34
   CoA + (R)-mevalonate + 2 NADP+ ⇌ 2 H+ + Hydroxymethylglutaryl-CoA + 2 NADPH  (cytosol)
   MetaNetX MNXR2981

Genes: AWM71_RS00270, AWM71_RS02685, AWM71_RS02695, AWM71_RS06980